Glycolysis in Mahella australiensis 50-1 BON

Class: Carbohydrate degradation. Proteins placed by automatic annotation (unreviewed entries).

Sub-pathway: D-glyceraldehyde 3-phosphate and glycerone phosphate from D-glucose
Step 3 of 4: diphosphate--fructose-6-phosphate 1-phosphotransferase (EC 2.7.1.90). Genes: pfp (Mahau_2254, F3ZVN1)
  beta-D-fructose 6-phosphate + diphosphate = beta-D-fructose 1,6-bisphosphate + phosphate + H(+) [RHEA:13613]
Step 3 of 4: 6-phosphofructokinase (EC 2.7.1.11). Genes: pfkA (Mahau_1865, F4A1C3)
  beta-D-fructose 6-phosphate + ATP = beta-D-fructose 1,6-bisphosphate + ADP + H(+) [RHEA:16109]

Sub-pathway: D-glyceraldehyde 3-phosphate from glycerone phosphate
Step 1 of 1: triose-phosphate isomerase (EC 5.3.1.1). Genes: tpiA (Mahau_1479, F3ZYC8)
  D-glyceraldehyde 3-phosphate = dihydroxyacetone phosphate [RHEA:18585]

Sub-pathway: pyruvate from D-glyceraldehyde 3-phosphate
Step 2 of 5: phosphoglycerate kinase (EC 2.7.2.3). Genes: pgk (Mahau_1480, F3ZYC9)
  (2R)-3-phosphoglycerate + ATP = (2R)-3-phospho-glyceroyl phosphate + ADP [RHEA:14801]
Step 3 of 5: phosphoglycerate mutase (2,3-diphosphoglycerate-dependent) (EC 5.4.2.11); phosphoglycerate mutase (2,3-diphosphoglycerate-independent) (EC 5.4.2.12). Genes: gpmI (Mahau_1478, F3ZYC7)
  (2R)-2-phosphoglycerate = (2R)-3-phosphoglycerate [RHEA:15901]
Step 4 of 5: phosphopyruvate hydratase (EC 4.2.1.11). Genes: eno (Mahau_1477, F3ZXZ8)
  (2R)-2-phosphoglycerate = phosphoenolpyruvate + H2O [RHEA:10164]
Step 5 of 5: pyruvate kinase (EC 2.7.1.40). Genes: Mahau_1398 (F3ZXD4)
  pyruvate + ATP = phosphoenolpyruvate + ADP + H(+) [RHEA:18157]
